A KEGG organism pathway
Organism: Lutra lutra (Eurasian river otter) (Eukaryotes > Animals > Mammals > Carnivora)
The steps and any description are KEGG's general ones. This genome's genes are matched to them by orthology.

## Interactions and regulation (reference wiring, genes placed by orthology)
- ATP6V1A group (ATP6V1A, ATP6V1B2, ATP6V1B1, ATP6V1C1, ATP6V1C2, ATP6V1D, ATP6V1E1, ATP6V1E2, ATP6V1F, ATP6V1G1, ATP6V1G3, ATP6V1G2, ATP6V0E2, ATP6V0E1, TCIRG1, ATP6V0A4, ATP6V0A2, ATP6V0A1, ATP6V0D1, ATP6V0D2, ATP6V1H, ATP6AP1, ATP6V0C, ATP6V0B, 125081403 [ATPeV1B], 125109920 [ATPeV1E], 125082392 [ATPeV1G]) activates H+ by phosphorylation.
- ERO1A activates PDIA4.
- 125108177 [GNAS]/125108178 [GNAS] activates ADCY3/ADCY9.
- KCNQ1 activates Potassium cation by phosphorylation.
- KCNQ1 activates PRKACA/PRKACB, SLC12A2 and ADCY3/ADCY9 by phosphorylation via 3',5'-Cyclic AMP.
- PRKACA/PRKACB activates ADCY3/ADCY9 by phosphorylation via 3',5'-Cyclic AMP.
- PRKACA/PRKACB activates CFTR by phosphorylation.
- CFTR activates Cl- by phosphorylation.
- SLC12A2 activates Potassium cation, Sodium cation and Cl- by phosphorylation.
- SLC12A2 activates PRKACA/PRKACB and ADCY3/ADCY9 by phosphorylation via 3',5'-Cyclic AMP.
- PRKCA activates PLCG1/PLCG2 by phosphorylation via Diacylglycerol.
- PRKCA activates ACTG1 group (ACTG1, ACTB, 125092924 [ACTB_G1], 125093566 [ACTB_G1], 125102727 [ACTB_G1]) by phosphorylation.

## Genes
- PLCG1 (125109927): 1-phosphatidylinositol 4,5-bisphosphate phosphodiesterase gamma-1 isoform X1 [K01116; EC 3.1.4.11]
- ATP6V1H (125098363): V-type H+-transporting ATPase subunit H [K02144]
- ATP6V1A (125097455): V-type proton ATPase catalytic subunit A [K02145; EC 7.1.2.2]
- ATP6V0D1 (125089625): V-type H+-transporting ATPase subunit d [K02146]
- ATP6V0D2 (125098826): V-type H+-transporting ATPase subunit d [K02146]
- 125081403: LOW QUALITY PROTEIN: V-type proton ATPase subunit B, brain isoform-like [K02147]
- ATP6V1B2 (125092834): V-type proton ATPase subunit B, brain isoform [K02147]
- ATP6V1B1 (125108782): V-type proton ATPase subunit B, kidney isoform [K02147]
- ATP6V1C1 (125098060): V-type proton ATPase subunit C 1 [K02148]
- ATP6V1C2 (125108633): V-type proton ATPase subunit C 2 isoform X1 [K02148]
- ATP6V1D (125105210): V-type proton ATPase subunit D [K02149]
- ATP6V1E1 (125106757): V-type proton ATPase subunit E 1 [K02150]
- ATP6V1E2 (125109441): V-type proton ATPase subunit E 2 [K02150]
- 125109920: LOW QUALITY PROTEIN: V-type proton ATPase subunit E 1-like [K02150]
- ATP6V1F (125080880): V-type proton ATPase subunit F [K02151]
- 125082392: V-type proton ATPase subunit G 1-like [K02152]
- ATP6V1G1 (125083675): V-type proton ATPase subunit G 1 [K02152]
- ATP6V1G3 (125086402): V-type proton ATPase subunit G 3 isoform X1 [K02152]
- ATP6V1G2 (125102163): V-type proton ATPase subunit G 2 isoform X1 [K02152]
- ATP6V0E2 (125081016): V-type proton ATPase subunit e 2 [K02153]
- ATP6V0E1 (125099965): V-type proton ATPase subunit e 1 [K02153]
- TCIRG1 (125078798): V-type proton ATPase 116 kDa subunit a 3 [K02154]
- ATP6V0A4 (125081108): V-type proton ATPase 116 kDa subunit a 4 [K02154]
- ATP6V0A2 (125081901): V-type proton ATPase 116 kDa subunit a 2 isoform X1 [K02154]
- ATP6V0A1 (125087008): V-type proton ATPase 116 kDa subunit a 1 isoform X1 [K02154]
- ATP6V0C (125090416): V-type H+-transporting ATPase 16kDa proteolipid subunit [K02155]
- PRKCA (125087644): protein kinase C alpha type isoform X1 [K02677; EC 2.7.11.13]
- ATP6V0B (125098461): V-type H+-transporting ATPase 21kDa proteolipid subunit [K03661]
- ATP6AP1 (125091308): V-type H+-transporting ATPase S1 subunit [K03662]
- PRKACA (125083608): cAMP-dependent protein kinase catalytic subunit alpha isoform X1 [K04345; EC 2.7.11.11]
- PRKACB (125097539): cAMP-dependent protein kinase catalytic subunit beta isoform X1 [K04345; EC 2.7.11.11]
- 125108177: LOW QUALITY PROTEIN: guanine nucleotide-binding protein G(s) subunit alpha isoforms XLas-like [K04632]
- 125108178: neuroendocrine secretory protein 55 [K04632]
- KCNQ1 (125110223): potassium voltage-gated channel KQT-like subfamily member 1 [K04926]
- CFTR (125081083): cystic fibrosis transmembrane conductance regulator isoform X1 [K05031; EC 5.6.1.6]
- ACTG1 (125087003): actin, cytoplasmic 2 [K05692]
- ACTB (125090635): actin, cytoplasmic 1 [K05692]
- 125092924: actin, cytoplasmic 2-like [K05692]
- 125093566: actin, cytoplasmic 2-like [K05692]
- 125102727: actin, cytoplasmic 2-like [K05692]
- TJP1 (125103911): tight junction protein ZO-1 isoform X1 [K05701]
- PLCG2 (125089755): 1-phosphatidylinositol 4,5-bisphosphate phosphodiesterase gamma-2 isoform X1 [K05859; EC 3.1.4.11]
- TJP2 (125082899): tight junction protein 2 [K06098]
- SEC61G (125081039): protein transport protein Sec61 subunit gamma [K07342]
- 125087789: ADP-ribosylation factor 2 [K07937]
- 125092129: ADP-ribosylation factor 1-like [K07937]
- ARF1 (125099724): ADP-ribosylation factor 1 [K07937]
- ADCY3 (125108687): adenylate cyclase type 3 isoform X1 [K08043; EC 4.6.1.1]
- ADCY9 (125091072): adenylate cyclase type 9 [K08049; EC 4.6.1.1]
- SEC61B (125083604): protein transport protein Sec61 subunit beta [K09481]
- PDIA4 (125080893): protein disulfide-isomerase A4 [K09582; EC 5.3.4.1]
- KDELR1 (125089550): ER lumen protein-retaining receptor 1 [K10949]
- KDELR2 (125090899): ER lumen protein-retaining receptor 2 isoform X1 [K10949]
- KDELR3 (125106116): ER lumen protein-retaining receptor 3 [K10949]
- ERO1A (125103927): ERO1-like protein alpha [K10950; EC 1.8.4.-]
- SLC12A2 (125099697): solute carrier family 12 member 2 isoform X1 [K10951]
- SEC61A2 (125107174): protein transport protein Sec61 subunit alpha [K10956]
- SEC61A1 (125107785): protein transport protein Sec61 subunit alpha [K10956]

This pathway is Vibrio cholerae infection - Lutra lutra (Eurasian river otter).
KEGG pathway llv05110
Class: Human Diseases > Infectious disease: bacterial

Cholera toxin (CTX) is one of the main virulence factors of Vibrio cholerae. Once secreted, CTX B-chain (CTXB) binds to ganglioside GM1 on the surface of the host's cells. After binding takes place, the entire CTX complex is carried from plasma membrane (PM) to endoplasmic reticulum (ER). In the ER, the A-chain (CTXA) is recognized by protein disulfide isomerase (PDI), unfolded, and delivered to the membrane where the membrane-associated ER-oxidase, Ero1, oxidizes PDI to release the CTXA into the protein-conducting channel, Sec61. CTXA is then retro-translocated to the cytosol and induces water and electrolyte secretion by increasing cAMP levels via adenylate cyclase (AC) to exert toxicity. Other than CTX, Vibrio cholerae generates several toxins that are perilous to eukaryotic cells. Zonula occludens toxin (ZOT) causes tight junction disruption through protein kinase C-dependent actin polymerization. RTX toxin (RtxA) causes actin depolymerization by covalently cross-linking actin monomers into dimers, trimers, and higher multimers. Vibrio cholerae cytolysin (VCC) is an important pore-forming toxin. The assembly of VCC anion channels in cells cause vacuolization and lysis.
